Organism: Selaginella moellendorffii
Source: MapMan bin assignment (PLAZA 5.0)

Beta-galactosidase (1):
SMO351G0560

Alpha-L-arabinofuranosidase activities (6):
SMO141G0135 SMO174G0165 SMO200G0192 SMO200G0240 SMO244G0069 SMO358G0472

Glycosyltransferase (3):
SMO367G1277, SMO367G0079, SMO356G0118

MapMan bin: Cell wall organisation > pectin > rhamnogalacturonan I > modification and degradation
Identifier: 21.3.2.2
Parent bin: Cell wall organisation > pectin > rhamnogalacturonan I
Child terms with annotated genes: Cell wall organisation > pectin > rhamnogalacturonan I > modification and degradation > beta-galactosidase (BGAL) (1); Cell wall organisation > pectin > rhamnogalacturonan I > modification and degradation > alpha-L-arabinofuranosidase activities (6); Cell wall organisation > pectin > rhamnogalacturonan I > modification and degradation > glycosyltransferase (MUCI70) (3)
